# RNA processing > RNA modification > adenosine deamination > TAD2-TAD3 tRNA adenosine deaminase complex > component TAD3

Organism: Tripterygium wilfordii
Source: MapMan bin assignment (PLAZA 5.0)

Genes assigned to this bin (1):
- TWI18G0160

Identifier: 16.5.1.2.2
Parent bin: RNA processing > RNA modification > adenosine deamination > TAD2-TAD3 tRNA adenosine deaminase complex
